Urea cycle in Clostridium colicanis 209318
Subsystem of AGORA2 Clostridium colicanis 209318, a genome-scale metabolic model of Clostridium colicanis 209318, version 2.01. It holds 7 reactions and 7 genes.

- Acetyl-CoA + L-glutamate → N-acetyl-L-glutamate(2-) + CoA + H+ in the cytosol. N-acetylglutamate synthase (EC 2.3.1.1), encoded by HMPREF1092_RS09045.
- 2-acetamido-5-oxopentanoate + NADP+ + phosphate ⇌ N-acetyl-L-gamma-glutamyl phosphate(3-) + H+ + NADPH in the cytosol. N-acetyl-g-glutamyl-phosphate reductase (EC 1.2.1.38), encoded by HMPREF1092_RS09040.
- L-arginine + H2O → Ornithine + Urea in the cytosol. Arginase (EC 3.5.3.1), encoded by HMPREF1092_RS03770.
- Carbamoyl phosphate + Ornithine ⇌ L-citrulline + H+ + phosphate in the cytosol. ornithine carbamoyltransferase (EC 2.1.3.3), encoded by HMPREF1092_RS09060 or HMPREF1092_RS15290.
- H+ + Ornithine → CO2 + Putrescine in the cytosol. Ornithine Decarboxylase (EC 4.1.1.17), encoded by HMPREF1092_RS00165.
- S-Adenosylmethioninamine + Putrescine → 5-Methylthioadenosine + H+ + Spermidine in the cytosol. Spermidine Synthase (EC 2.5.1.16), encoded by HMPREF1092_RS07910.
- L-Glutamate 5-semialdehyde → 1-Pyrroline-5-carboxylate + H2O + H+ in the cytosol. L-Glutamate 5-Semialdehyde Dehydratase (Spontaneous), no gene assigned.